Organism: Amborella trichopoda
Source: MapMan bin assignment (PLAZA 5.0)

Component (3):
ATR0564G260, ATR0737G126, ATR0767G214

Component (6):
ATR1155G031, ATR0680G171, ATR0618G137, ATR0564G066, ATR0680G008, ATR0763G283

MapMan bin: Cytoskeleton organisation > microtubular network > alpha-beta-Tubulin heterodimer
Identifier: 20.1.1
Parent bin: Cytoskeleton organisation > microtubular network
Child terms with annotated genes: Cytoskeleton organisation > microtubular network > alpha-beta-Tubulin heterodimer > component alpha-Tubulin (3); Cytoskeleton organisation > microtubular network > alpha-beta-Tubulin heterodimer > component beta-Tubulin (6)
